Urea degradation in Actinophytocola oryzae

Class: Nitrogen metabolism. Proteins placed by automatic annotation (unreviewed entries).

Sub-pathway: CO(2) and NH(3) from urea (urease route)
Step 1 of 1: urease (EC 3.5.1.5). Genes: ureC (CLV71_119121, A0A4R7UY57), ureA (CLV71_119123, A0A4V3FR17)
  urea + 2 H2O + H(+) = hydrogencarbonate + 2 NH4(+) [RHEA:20557]
